Organism: Physcomitrium patens
Source: MapMan bin assignment (MapMan store resource 542)

Genes assigned to this bin (3):
- pp3c6_20400v3.1
- pp3c27_5110v3.1
- pp3c16_4660v3.1

MapMan bin: Photosynthesis > photophosphorylation > chlororespiration > NADH dehydrogenase-like (NDH) complex > assembly and maintenance > Cpn60 chaperonin heterodimer > subunit beta
Identifier: 1.1.8.1.6.2.2
Parent bin: Photosynthesis > photophosphorylation > chlororespiration > NADH dehydrogenase-like (NDH) complex > assembly and maintenance > Cpn60 chaperonin heterodimer
